A KEGG organism pathway
Organism: Psychroserpens ponticola (Prokaryotes > Bacteria > Bacteroidota > Psychroserpens)
Genes are placed on KEGG's reference pathway by orthology. The organism may not use every step.

Reaction sequence 1 (genes listed for only part of it)
1. L-Tyrosine <=> 3-(4-Hydroxyphenyl)pyruvate. L-Tyrosine + 2-Oxoglutarate <=> 3-(4-Hydroxyphenyl)pyruvate + L-Glutamate (R00734, EC 2.6.1.1, 2.6.1.9). Catalysed by aspartate aminotransferase: MUN68_001360, MUN68_001835, MUN68_013585; histidinol-phosphate aminotransferase: hisC (MUN68_006935).
2. 3-(4-Hydroxyphenyl)pyruvate => Homogentisate. 3-(4-Hydroxyphenyl)pyruvate + Oxygen <=> Homogentisate + CO2 (R02521, EC 1.13.11.27). Catalysed by 4-hydroxyphenylpyruvate dioxygenase: hppD (MUN68_015485).
3. Homogentisate => 4-Maleylacetoacetate. Homogentisate + Oxygen <=> 4-Maleylacetoacetate (R02519, EC 1.13.11.5). Catalysed by homogentisate 1,2-dioxygenase: MUN68_015490.
4. 4-Maleylacetoacetate => 4-Fumarylacetoacetate. Reaction R03181. No gene is listed for this step.
5. 4-Fumarylacetoacetate => Acetoacetate + Fumarate. Acetoacetate + Fumarate <=> 4-Fumarylacetoacetate + H2O (R01364, EC 3.7.1.2). Catalysed by fumarylacetoacetase: fahA (MUN68_010375).

Further reactions
- 5-Carboxymethyl-2-hydroxymuconate <=> 5-Carboxy-2-oxohept-3-enedioate (R04379, EC 5.3.3.10). Catalysed by 5-carboxymethyl-2-hydroxymuconate isomerase: MUN68_017270.
- 3,4-Dihydroxy-L-phenylalanine => Dopamine. 3,4-Dihydroxy-L-phenylalanine <=> Dopamine + CO2 (R02080, EC 4.1.1.28). Catalysed by aromatic-L-amino-acid/L-tryptophan decarboxylase: MUN68_009575.
- L-Tyrosine => Tyramine. L-Tyrosine <=> Tyramine + CO2 (R00736, EC 4.1.1.28). Catalysed by aromatic-L-amino-acid/L-tryptophan decarboxylase: MUN68_009575.

This pathway is Tyrosine metabolism - Psychroserpens ponticola.
KEGG pathway ppon00350
Class: Metabolism > Amino acid metabolism
